Ubiquinone biosynthesis in Roseateles depolymerans

Class: Cofactor biosynthesis. Proteins placed by automatic annotation (unreviewed entries).

Member: chorismate lyase (EC 4.1.3.40). Genes: ubiC (RD2015_135, A0A0U3N7V2)
  chorismate = 4-hydroxybenzoate + pyruvate [RHEA:16505]
Member: 4-hydroxybenzoate polyprenyltransferase (EC 2.5.1.39). Genes: ubiA (RD2015_138, A0A0U3MP15)
  all-trans-octaprenyl diphosphate + 4-hydroxybenzoate = 4-hydroxy-3-(all-trans-octaprenyl)benzoate + diphosphate [RHEA:27782]
Member: 2-methoxy-6-polyprenyl-1,4-benzoquinol methylase (EC 2.1.1.201); demethylmenaquinone methyltransferase (EC 2.1.1.163). Genes: ubiE (RD2015_3887, A0A0U3LPJ2)
  a 2-methoxy-6-(all-trans-polyprenyl)benzene-1,4-diol + S-adenosyl-L-methionine = a 5-methoxy-2-methyl-3-(all-trans-polyprenyl)benzene-1,4-diol + S-adenosyl-L-homocysteine + H(+) [RHEA:28286]
  a 2-demethylmenaquinol + S-adenosyl-L-methionine = a menaquinol + S-adenosyl-L-homocysteine + H(+) [RHEA:42640]
Member: 3-demethylubiquinol 3-O-methyltransferase (EC 2.1.1.64); 2-polyprenyl-6-hydroxyphenol methylase (EC 2.1.1.222). Genes: ubiG (RD2015_1867, A0A0U3MPV0)
  a 3-demethylubiquinol + S-adenosyl-L-methionine = a ubiquinol + S-adenosyl-L-homocysteine + H(+) [RHEA:44380]
  a 3-(all-trans-polyprenyl)benzene-1,2-diol + S-adenosyl-L-methionine = a 2-methoxy-6-(all-trans-polyprenyl)phenol + S-adenosyl-L-homocysteine + H(+) [RHEA:31411]
Member: 3-demethoxyubiquinol 3-hydroxylase (EC 1.14.99.60). Genes: coq7 (RD2015_957, A0A0U3MDC6)
  a 5-methoxy-2-methyl-3-(all-trans-polyprenyl)benzene-1,4-diol + AH2 + O2 = a 3-demethylubiquinol + A + H2O [RHEA:50908]
Other members. Genes: ubiB (RD2015_3852, A0A0U3LJN5), RD2015_4523 (A0A0U3N433)
